# RNA processing > RNA surveillance > exosome complex > EXO9 core complex > component RRP43

Organism: Micromonas commoda
Source: MapMan bin assignment (PLAZA 5.0)

Genes assigned to this bin (1):
- MCO07G362

Identifier: 16.4.1.1.4
Parent bin: RNA processing > RNA surveillance > exosome complex > EXO9 core complex
